Organism: Stutzerimonas kirkiae. Proteins placed by automatic annotation (unreviewed entries).

Sub-pathway: D-alanine from L-alanine
Step 1 of 1: alanine racemase (EC 5.1.1.1). Genes: alr (DNJ96_13035, A0A4Q9R3L1)
  L-alanine = D-alanine [RHEA:20249]

Pathway: D-alanine biosynthesis (amino-acid biosynthesis) in Stutzerimonas kirkiae.
